Regulon: C.cajan_02496 targets
Species: Cajanus cajan
Database: PlantRegMap
Method: promoter motif matches that lie in conserved elements or pass the FunTFBS conservation filter

Targets with a functional binding site (FunTFBS) (1):
C.cajan_26569

Targets with a motif in a conserved element (44):
C.cajan_33077, C.cajan_19884, C.cajan_20965, C.cajan_04395, C.cajan_07189, C.cajan_37376, C.cajan_04041, C.cajan_34196, C.cajan_16601, C.cajan_05906, C.cajan_18721, C.cajan_46087, C.cajan_19048, C.cajan_26814, C.cajan_01388, C.cajan_39142, C.cajan_28967, C.cajan_46763, C.cajan_27438, C.cajan_20544, C.cajan_35677, C.cajan_25993, C.cajan_39759, C.cajan_08963, C.cajan_32078,
C.cajan_26233, C.cajan_34044, C.cajan_11290, C.cajan_08962, C.cajan_41468, C.cajan_29119, C.cajan_05894, C.cajan_14928, C.cajan_03475, C.cajan_03918, C.cajan_24084, C.cajan_18836, C.cajan_13582, C.cajan_26845, C.cajan_05305, C.cajan_45738, C.cajan_16080, C.cajan_31059, C.cajan_34004
